Biosynthesis of various plant secondary metabolites - Komagataella phaffii
KEGG pathway ppa00999
Organism: Komagataella phaffii (Eukaryotes > Fungi > Ascomycetes > Pichiomycetes)
Projected from a reference pathway through KEGG orthologs, so not all of it need apply to this organism.
Class: Metabolism > Biosynthesis of other secondary metabolites

## Reactions
L-Methionine => S-Adenosyl-L-methionine. Orthophosphate + Diphosphate + S-Adenosyl-L-methionine <=> ATP + L-Methionine + H2O (R00177, EC 2.5.1.6). Catalysed by S-adenosylmethionine synthetase: PAS_chr3_0876.
cis-beta-D-Glucosyl-2-hydroxycinnamate => cis-2-Hydroxycinnamate. cis-beta-D-Glucosyl-2-hydroxycinnamate + H2O <=> cis-2-Hydroxycinnamate + D-Glucose (R04998, EC 3.2.1.21). Catalysed by beta-glucosidase: PAS_chr4_0013.
3-Dehydroshikimate => 3,5-Dehydroshikimate. 3-Dehydroshikimate + NADP+ <=> 3,5-Dehydroshikimate + NADPH + H+ (R12885, EC 1.1.1.25). Catalysed by pentafunctional AROM polypeptide: PAS_chr3_0506.

## Compounds on the reference map, across all species
S-Adenosyl-L-methionine; Acetyl-CoA; Oxaloacetate; L-Aspartate; L-Methionine; Phosphoenolpyruvate; L-Tryptophan; L-Phenylalanine; L-Tyrosine; Malonyl-CoA; Anthranilate; Agmatine; p-Coumaroyl-CoA; Chorismate; Prephenate; Caffeoyl-CoA; Geranylgeranyl diphosphate; Feruloyl-CoA; trans-Cinnamate; trans,trans-Farnesyl diphosphate; Indole; Shikimate; Coniferyl alcohol; Squalene; Bergaptol; Xanthotoxol; (S)-2,3-Epoxysqualene; 1-O-Galloyl-beta-D-glucose; 3-(2-Hydroxyphenyl)propanoate; Gallate; Scopolin; Bergapten; Scopoletin; trans-2-Hydroxycinnamate; Xanthotoxin; Isopimpinellin; Dihydrocoumarin; 3-Dehydroshikimate; 5-Hydroxyxanthotoxin; Indoleglycerol phosphate; p-Coumaroylagmatine; Pentagalloylglucose; DIMBOA-glucoside; trans-beta-D-Glucosyl-2-hydroxycinnamate; Nicotianamine; (+)-Pinoresinol; cis-2-Hydroxycinnamate; cis-beta-D-Glucosyl-2-hydroxycinnamate; Coumarin; Zeaxanthin; Dronabinol; Cannabidiol; Gramine; Hordatine A; Hordatine B; Crocetin; Crocin; beta-Amyrin; Echinocystic acid; Ginsenoside Rg1; Quillaic acid; Angelicin; Esculetin; Fraxetin; Marmesin; Psoralen; Scoparone; Umbelliferone; Deoxypodophyllotoxin; Dihydroanhydropodorhizol; Lariciresinol; Matairesinol; Cannabidiolic acid; Podophyllotoxin; 3-Hydroxyindolin-2-one; Indolin-2-one; 2'-Deoxymugineic acid; 3''-Deamino-3''-oxonicotianamine; Mugineic acid; 3-Epihydroxymugineic acid; 3-Epihydroxy-2'-deoxymugineic acid; HBOA; DIBOA; DIBOA-glucoside; Picrocrocin; Safranal; Oleanolic acid; trans-Crocetin (beta-D-glucosyl) (beta-D-gentibiosyl) ester; TRIBOA-glucoside; Isoscopoletin; Osthenol; Demethylsuberosin; Secoisolariciresinol; Feruloylagmatine; (+)-Columbianetin; Crocetin dialdehyde; (3S)-3-Hydroxycyclocitral; Dammarenediol-II; beta-D-Glucosyl crocetin; Bis(beta-D-glucosyl) crocetin; beta-D-Gentiobiosyl crocetin; Cannabigerolate; 3,5,7-Trioxododecanoyl-CoA; 2,4-Dihydroxy-6-pentylbenzoate; (-)-Lariciresinol; (-)-Pinoresinol; (+)-Secoisolariciresinol; Ginsenoside Rb1; Protopanaxadiol; Protopanaxatriol; Ginsenoside Rd; Ginsenoside Rg3; Ginsenoside F2; Ginsenoside F1; beta-Citraurin; Bursehernin; (-)-5'-Demethylyatein; Pluviatolide; 6-Hydroxyferuloyl-CoA; 3-(Aminomethyl)indole; (1H-Indol-3-yl)-N-methylmethanamine; Delta9-Tetrahydrocannabinolate; Sideretin; 2,4-Dihydroxycinnamoyl-CoA; Ginsenoside C-K; (20S)-Ginsenoside Rh2; Ginsenoside Rh1; Bergamottin; Epoxybergamottin; 6',7'-Dihydroxybergamottin; 3,5-Dehydroshikimate; 5,8-Dihydroxypsoralen; 8-Hydroxybergapten; 6,7,8-Trihydroxycoumarin; Quillaic acid 3-O-beta-D-glucuronide; Quillaic acid 3-O-beta-D-galactosyl-1,2-beta-D-glucuronide; Quillaic acid 3-O-beta-D-xylosyl-1,3-(beta-D-galactosyl-1,2)-beta-D-glucuronide; Quillaic acid 3-O-alpha-L-rhamnosyl-1,3-(beta-D-galactosyl-1,2)-beta-D-glucuronide; Quillaic acid 3-O-beta-D-xylosyl-1,3-(beta-D-galactosyl-1,2)-beta-D-glucuronide-28-O-beta-D-fucoside; Quillaic acid 3-O-alpha-L-rhamnosyl-1,3-(beta-D-galactosyl-1,2)-beta-D-glucuronide-28-O-beta-D-fucoside; Quillaic acid 3-O-beta-D-xylosyl-1,3-(beta-D-galactosyl-1,2)-beta-D-glucuronide-28-O-alpha-L-rhamnosyl-1,2-beta-D-fucoside; Quillaic acid 3-O-alpha-L-rhamnosyl-1,3-(beta-D-galactosyl-1,2)-beta-D-glucuronide-28-O-alpha-L-rhamnosyl-1,2-beta-D-fucoside; Quillaic acid 3-O-beta-D-xylosyl-1,3-(beta-D-galactosyl-1,2)-beta-D-glucuronide-28-O-beta-D-xylosyl-1,4-alpha-L-rhamnosyl-1,2-beta-D-fucoside; Quillaic acid 3-O-alpha-L-rhamnosyl-1,3-(beta-D-galactosyl-1,2)-beta-D-glucuronide-28-O-beta-D-xylosyl-1,4-alpha-L-rhamnosyl-1,2-beta-D-fucoside; Quillaic acid 3-O-beta-D-xylosyl-1,3-(beta-D-galactosyl-1,2)-beta-D-glucuronide-28-O-beta-D-xylosyl-1,3-beta-D-xylosyl-1,4-alpha-L-rhamnosyl-1,2-beta-D-fucoside; Quillaic acid 3-O-alpha-L-rhamnosyl-1,3-(beta-D-galactosyl-1,2)-beta-D-glucuronide-28-O-beta-D-xylosyl-1,3-beta-D-xylosyl-1,4-alpha-L-rhamnosyl-1,2-beta-D-fucoside; Quillaic acid 3-O-beta-D-xylosyl-1,3-(beta-D-galactosyl-1,2)-beta-D-glucuronide-28-O-beta-D-apiosyl-1,3-beta-D-xylosyl-1,4-alpha-L-rhamnosyl-1,2-beta-D-fucoside; Quillaic acid 3-O-alpha-L-rhamnosyl-1,3-(beta-D-galactosyl-1,2)-beta-D-glucuronide-28-O-beta-D-apiosyl-1,3-beta-D-xylosyl-1,4-alpha-L-rhamnosyl-1,2-beta-D-fucoside; Quillaic acid 3-O-beta-D-xylosyl-1,3-(beta-D-galactosyl-1,2)-beta-D-glucuronide 28-O-beta-D-apiosyl-1,3-beta-D-xylosyl-1,4-(beta-D-glucosyl-1,3)-alpha-L-rhamnosyl-1,2-(alpha-L-rhamnosyl-1,3)-4-O-acetyl-beta-D-fucoside

## Related pathways
Glycolysis / Gluconeogenesis; Citrate cycle (TCA cycle); Cysteine and methionine metabolism; Phenylalanine, tyrosine and tryptophan biosynthesis; Terpenoid backbone biosynthesis
